Pathway: Regulation of actin cytoskeleton - Rattus norvegicus (rat)
KEGG pathway rno04810
Organism: Rattus norvegicus (rat) (Eukaryotes > Animals > Mammals > Rodents)
Derived from the reference map by orthology, which does not show that the pathway is active here.
Class: Cellular Processes > Cell motility

Interactions and regulation
* 1-Acyl-sn-glycerol 3-phosphate activates Lpar1 group (Lpar1, Lpar4, Lpar2, Lpar5).
* Lpar1 group activates Gna13/Gna12.
* Gna13/Gna12 activates Arhgef12/Arhgef1.
* Arhgef12/Arhgef1 activates Rhoa/Rhoal1.
* Rhoa/Rhoal1 activates Rock2/Rock1 and Diaph1/Diaph2.
* Rhoa/Rhoal1 inhibits Rac1/Rac2/Rac3.
* Rac1/Rac2/Rac3 activates Iqgap2/Iqgap3/Iqgap1, Baiap2 and Pak4 group (Pak4, Pak1, Pak2, Pak3, Pak6, Pak5).
* Rac1/Rac2/Rac3 inhibits the complex of Abi2 + Nckap1l/Nckap1 + Cyfip1.
* Pak4 group phosphorylates Arhgef7/Arhgef6 and Limk2/Limk1.
* Pak4 group inhibits Mylk4 group (Mylk4, Mylk2, Mylk, Mylk3) by phosphorylation.
* Arhgef7/Arhgef6 activates Git1 and Rac1/Rac2/Rac3.
* Arhgef7/Arhgef6 inhibits Arhgef12/Arhgef1.
* Git1 inhibits Pxn.
* Mylk4 group phosphorylates Myl11 group (Myl11, Myl7, Myl9, Myl2, Myl12a, Myl10, Myl12b).
* Limk2/Limk1 inhibits Cfl1/Cfl2/Cfl1l1 by phosphorylation.
* The complex of Abi2 + Nckap1l/Nckap1 + Cyfip1 inhibits the complex of Wasf1 + Brk1.
* The complex of Wasf1 + Brk1 activates Arpc3 group (Arpc3, Actr2, Arpc5l, Arpc4, Arpc2, Arpc5, Actr3b, Arpc1b, Actr3, Arpc1a).
* Baiap2 activates Wasf2.
* Wasf2 activates Arpc3 group.
* Rock2/Rock1 activates Myl11 group.
* Rock2/Rock1 phosphorylates Slc9a1, Pip4k2a group (Pip4k2a, Pip4k2c, Pip5k1b, Pip5k1c, Pikfyve, Pip5k1a, Pip4k2b) and Limk2/Limk1.
* Rock2/Rock1 inhibits Ppp1r12a group (Ppp1r12a, Ppp1ca, Ppp1cc, Ppp1cb, Ppp1r12b, Ppp1r12c) by phosphorylation.
* Pip4k2a group is linked to Vcl and Actn4/Actn1 via 1-Phosphatidyl-D-myo-inositol 4,5-bisphosphate/1-Phosphatidyl-1D-myo-inositol 3,4-bisphosphate.
* Slc9a1 activates Rdx/Ezr/Msn.
* Ppp1r12a group inhibits Myl11 group by dephosphorylation.
* Diaph1/Diaph2 activates Mk1 group (Mk1, Pfn4, Pfn1, Pfn3, Pfn2, 102551431 [PFN]).
* Cxcl12 activates Cxcr4.
* Cxcr4 activates Gna13/Gna12.
* F2 activates F2r.
* F2r activates Gna13/Gna12.
* Ins1/Ins2 activates Egfr group (Egfr, Pdgfrb, Fgfr2, Fgfr4, Pdgfra, Insrr, Fgfr1, Fgfr3).
* Egfr group activates Sos1/Sos2.
* Sos1/Sos2 activates Kras group (Kras, Nras, Mras, Hras, Rras, Rras2, Hrasl1).
* Kras group activates Braf group (Braf, Mos, Raf1, Araf), Pik3ca group (Pik3ca, Pik3r1, Pik3r2, Pik3cd, Pik3r3, Pik3cb, 134484121 [PIK3CA_B_D]) and Arhgef6.
* Braf group phosphorylates Map2k1/Map2k2.
* Map2k1/Map2k2 phosphorylates Mapk1/Mapk3.
* Mapk1/Mapk3 inhibits Rock2/Rock1 by phosphorylation.
* Arhgef6 activates Rac1/Rac2/Rac3.
* Fgf4 group (Fgf4, Fgf22, Fgf21, Fgf19, Fgf23, Fgf3, Fgf6, Pdgfb, Pdgfa, Egf, Fgf1, Fgf10, Fgf9, Fgf7, Fgf8, Fgf17, Fgf18, Fgf2, Fgf16, Fgf5, Fgf20, Pdgfd, Pdgfc) activates Egfr group.
* Fn1 activates Itga6 group (Itga6, Itga2, Itgb1, Itgam, Itga1, Itgb7, Itgb4, Itgb5, Itgb3, Itgav, Itgal, Itgb2, Itga10, Itgb6, Itga4, Itga5, Itga11, Itga3, Itgb8, Itga8, Itgax, Itgad, Itga9, Itga2b, Itga7, Itgae).
* Itga6 group activates Src and the complex of Crkl/Crk + Bcar1 + Ptk2.
* Src phosphorylates Arhgap35.
* Arhgap35 inhibits Rhoa/Rhoal1.
* The complex of Crkl/Crk + Bcar1 + Ptk2 activates Dock1.
* Dock1 activates Rac1/Rac2/Rac3.
* Acetylcholine activates Chrm3 group (Chrm3, Chrm4, Chrm1, Bdkrb2, Chrm5, Bdkrb1, Chrm2).
* Chrm3 group activates Gng12/Gng14.
* Gng12/Gng14 activates Fgd3/Fgd1 and Pak4 group.
* Fgd3/Fgd1 activates Cdc42.
* Cdc42 activates Pak4 group, Iqgap2/Iqgap3/Iqgap1, Diaph3 and Wasl.
* Diaph3 activates Baiap2.
* Baiap2 activates Enah.
* Wasl activates Arpc3 group.
* Kng2/Kng2l1/Kng1 activates Chrm3 group.
* C9 group (C9, C7, C6, C8g, C8a, C8b, C5) activates Akt1/Akt2/Akt3.
* Akt1/Akt2/Akt3 activates Rgcc/Rgccl1 by phosphorylation.
* Rgcc/Rgccl1 activates Rhoa/Rhoal1.
* Vav1 group (Vav1, Vav3, Vav2, Tiam1) is linked to Pik3ca group via Phosphatidylinositol-3,4,5-trisphosphate.
* Vav1 group activates Rac1/Rac2/Rac3.
* Apc/Apc2 activates Spata13.
* Spata13 activates Rac1/Rac2/Rac3.
* Actg1l1 group (Actg1l1, Actg1, Actb, Potef-ps1) binds Arpc3 group.
* Cyria/Cyrib inhibits Rac1/Rac2/Rac3.
* Actg1l1 group binds Cfl1/Cfl2/Cfl1l1, Mk1 group and Tmsb4xl2/Tmsb4x/120095326 [TMSB4].
* Ssh2/Ssh1/Ssh3 dephosphorylates Cfl1/Cfl2/Cfl1l1.
* Myh11 group (Myh11, Myh9, Myh14, Myh10) binds Actg1l1 group and Myl11 group.
* Vcl is linked to Pip4k2a group via 1-Phosphatidyl-D-myo-inositol 4,5-bisphosphate/1-Phosphatidyl-1D-myo-inositol 3,4-bisphosphate.
* Pip4k2a group inhibits Gsn/Scin.

Genes
* Lpar1 (116744): lysophosphatidic acid receptor 1 [K04289]
* Lpar2 (498609): lysophosphatidic acid receptor 2 [K04291]
* Lpar4 (302378): lysophosphatidic acid receptor 4 [K04275]
* Lpar5 (500317): lysophosphatidic acid receptor 5 [K08390]
* Cxcl12 (24772): stromal cell-derived factor 1 isoform beta precursor [K10031]
* Cxcr4 (60628): C-X-C chemokine receptor type 4 [K04189]
* F2 (29251): prothrombin precursor [K01313; EC 3.4.21.5]
* F2r (25439): proteinase-activated receptor 1 precursor [K03914]
* Ins2 (24506): insulin-2 preproprotein [K04526]
* Ins1 (24505): insulin-1 preproprotein [K04526]
* Egf (25313): pro-epidermal growth factor precursor [K04357]
* Fgf1 (25317): fibroblast growth factor 1 [K18496]
* Fgf2 (54250): fibroblast growth factor 2 [K18497]
* Fgf3 (170633): fibroblast growth factor 3 precursor [K04358]
* Fgf4 (116499): fibroblast growth factor 4 precursor [K04358]
* Fgf5 (60662): fibroblast growth factor 5 precursor [K04358]
* Fgf6 (170700): fibroblast growth factor 6 [K04358]
* Fgf7 (29348): fibroblast growth factor 7 precursor [K04358]
* Fgf9 (25444): fibroblast growth factor 9 [K04358]
* Fgf10 (25443): fibroblast growth factor 10 precursor [K04358]
* Fgf16 (60464): fibroblast growth factor 16 [K04358]
* Fgf17 (29368): fibroblast growth factor 17 precursor [K04358]
* Fgf18 (29369): fibroblast growth factor 18 precursor [K04358]
* Fgf20 (66017): fibroblast growth factor 20 [K04358]
* Fgf22 (170579): fibroblast growth factor 22 precursor [K04358]
* Fgf8 (29349): fibroblast growth factor 8 precursor [K04358]
* Fgf19 (170582): fibroblast growth factor 19 precursor [K22603]
* Fgf21 (170580): fibroblast growth factor 21 precursor [K22429]
* Fgf23 (170583): fibroblast growth factor 23 precursor [K22428]
* Pdgfa (25266): platelet-derived growth factor subunit A precursor [K04359]
* Pdgfb (24628): platelet-derived growth factor subunit B precursor [K17386]
* Pdgfc (79429): platelet-derived growth factor C precursor [K05450]
* Pdgfd (66018): platelet-derived growth factor D precursor [K05450]
* Insrr (60663): insulin receptor-related protein precursor [K05086; EC 2.7.10.1]
* Egfr (24329): epidermal growth factor receptor precursor [K04361; EC 2.7.10.1]
* Fgfr1 (79114): fibroblast growth factor receptor 1 precursor [K04362; EC 2.7.10.1]
* Fgfr2 (25022): fibroblast growth factor receptor 2 isoform b [K05093; EC 2.7.10.1]
* Fgfr3 (84489): fibroblast growth factor receptor 3 precursor [K05094; EC 2.7.10.1]
* Fgfr4 (25114): fibroblast growth factor receptor 4 precursor [K05095; EC 2.7.10.1]
* Pdgfra (25267): platelet-derived growth factor receptor alpha precursor [K04363; EC 2.7.10.1]
* Pdgfrb (24629): platelet-derived growth factor receptor beta precursor [K05089; EC 2.7.10.1]
* Fn1 (25661): fibronectin precursor [K05717]
* Itga1 (25118): integrin alpha-1 precursor [K06480]
* Itga2 (170921): integrin alpha-2 [K06481]
* Itga2b (685269): integrin alpha-IIb [K06476]
* Itga3 (360606): Integrin alpha-3 isoform 1 [K06482]
* Itga4 (311144): integrin alpha-4 [K06483]
* Itga5 (315346): integrin alpha-5 [K06484]
* Itga6 (114517): integrin alpha-6 precursor [K06485]
* Itga7 (81008): integrin alpha-7 precursor [K06583]
* Itga8 (364786): integrin alpha-8 [K06584]
* Itga9 (685004): integrin alpha-9 isoform X1 [K06585]
* Itga10 (310683): integrin alpha-10 precursor [K06586]
* Itga11 (315744): integrin alpha-11 precursor [K06587]
* Itgav (296456): integrin alpha-V isoform X1 [K06487]
* Itgal (308995): integrin alpha-L precursor [K05718]
* Itgam (25021): integrin alpha-M precursor [K06461]
* Itgax (499271): integrin alpha-X precursor [K06462]
* Itgad (64350): integrin alpha-D precursor [K06594]
* Itgae (83577): integrin alpha-E precursor [K06524]
* Itgb1 (24511): integrin beta-1 precursor [K05719]
* Itgb2 (309684): integrin beta-2 precursor [K06464]
* Itgb3 (29302): integrin beta-3 precursor [K06493]
* Itgb4 (25724): integrin beta-4 precursor [K06525]
* Itgb5 (257645): integrin beta-5 precursor [K06588]
* Itgb6 (311061): integrin beta-6 precursor [K06589]
* Itgb7 (25713): integrin beta-7 precursor [K06590]
* Itgb8 (362800): integrin beta-8 [K06591]
* Kng2 (24903): T-kininogen 1 precursor [K03898]
* Kng2l1 (25087): kininogen-1 isoform 1 precursor [K03898]
* Kng1 (288001): T-kininogen 2 precursor [K03898]
* Bdkrb1 (81509): B1 bradykinin receptor [K03915]
* Bdkrb2 (25245): B2 bradykinin receptor isoform 2 [K03916]
* Chrm1 (25229): muscarinic acetylcholine receptor M1 [K04129]
* Chrm2 (81645): muscarinic acetylcholine receptor M2 [K04130]
* Chrm3 (24260): muscarinic acetylcholine receptor M3 [K04131]
* Chrm4 (25111): muscarinic acetylcholine receptor M4 [K04132]
* Chrm5 (53949): muscarinic acetylcholine receptor M5 [K04133]
* C5 (362119): complement C5 precursor [K03994]
* C6 (24237): complement component C6 precursor [K03995]
* C7 (117517): complement component C7 isoform X1 [K03996]
* C8a (298288): complement component C8 alpha chain precursor [K03997]
* C8b (313421): complement component C8 beta chain precursor [K03998]
* C8g (296545): complement component C8 gamma chain isoform 1 precursor [K03999]
* C9 (117512): complement component C9 [K04000]
* Gna12 (81663): guanine nucleotide-binding protein subunit alpha-12 [K04346]
* Gna13 (303634): guanine nucleotide-binding protein subunit alpha-13 [K04639]
* Gng12 (114120): guanine nucleotide-binding protein G(I)/G(S)/G(O) subunit gamma-12 [K04347]
* Gng14 (685513): putative guanine nucleotide-binding protein G(I)/G(S)/G(O) subunit gamma-14 [K04347]
* Fgd1 (363460): FYVE, RhoGEF and PH domain-containing protein 1 isoform 1 [K05720]
* Fgd3 (361223): FYVE, RhoGEF and PH domain-containing protein 3 [K05722]
* Ptk2 (25614): focal adhesion kinase 1 [K05725; EC 2.7.10.2]
* Bcar1 (25414): breast cancer anti-estrogen resistance protein 1 [K05726]
* Crk (54245): adapter molecule crk [K04438]
* Crkl (287942): crk-like protein [K04438]
* Dock1 (309081): dedicator of cytokinesis protein 1 [K13708]
* Src (83805): proto-oncogene tyrosine-protein kinase Src [K05704; EC 2.7.10.2]
* Sos2 (85384): son of sevenless homolog 2 [K03099]
* Sos1 (313845): son of sevenless homolog 1 [K03099]
* Hras (293621): GTPase HRas [K02833]
* Hrasl1 (367858): GTPase HRas [K02833]
* Kras (24525): GTPase KRas [K07827]
* Nras (24605): GTPase NRas [K07828]
* Rras (361568): ras-related protein R-Ras [K07829]
* Rras2 (365355): ras-related protein R-Ras2 [K07830]
* Mras (25482): ras-related protein M-Ras [K07831]
* Arhgef6 (363509): rho guanine nucleotide exchange factor 6 [K05729]
* Pik3cb (85243): phosphatidylinositol 4,5-bisphosphate 3-kinase catalytic subunit beta isoform [K00922; EC 2.7.1.153]
* Pik3ca (170911): phosphatidylinositol 4,5-bisphosphate 3-kinase catalytic subunit alpha isoform [K00922; EC 2.7.1.153]
* Pik3cd (366508): phosphatidylinositol 4,5-bisphosphate 3-kinase catalytic subunit delta isoform [K00922; EC 2.7.1.153]
* 134484121: LOW QUALITY PROTEIN: phosphatidylinositol 4,5-bisphosphate 3-kinase catalytic subunit alpha isoform-like [K00922; EC 2.7.1.153]
* Pik3r1 (25513): phosphatidylinositol 3-kinase regulatory subunit alpha [K02649]
* Pik3r3 (60664): phosphatidylinositol 3-kinase regulatory subunit gamma [K02649]
* Pik3r2 (29741): phosphatidylinositol 3-kinase regulatory subunit beta [K02649]
* Vav1 (25156): proto-oncogene vav [K05730]
* Vav3 (295378): guanine nucleotide exchange factor VAV3 [K05730]
* Vav2 (296603): guanine nucleotide exchange factor VAV2 [K05730]
* Tiam1 (304109): T-lymphoma invasion and metastasis-inducing protein 1 [K05731]
* Araf (64363): serine/threonine-protein kinase A-Raf isoform 1 [K08845; EC 2.7.11.1]
* Braf (114486): serine/threonine-protein kinase B-raf isoform X6 [K04365; EC 2.7.11.1]
* Raf1 (24703): RAF proto-oncogene serine/threonine-protein kinase [K04366; EC 2.7.11.1]
* Mos (24559): proto-oncogene serine/threonine-protein kinase mos [K04367; EC 2.7.11.1]
* Map2k1 (170851): dual specificity mitogen-activated protein kinase kinase 1 [K04368; EC 2.7.12.2]
* Map2k2 (58960): dual specificity mitogen-activated protein kinase kinase 2 [K04369; EC 2.7.12.2]
* Mapk1 (116590): mitogen-activated protein kinase 1 [K04371; EC 2.7.11.24]
* Mapk3 (50689): mitogen-activated protein kinase 3 [K04371; EC 2.7.11.24]
* Akt1 (24185): RAC-alpha serine/threonine-protein kinase [K04456; EC 2.7.11.1]
* Akt2 (25233): RAC-beta serine/threonine-protein kinase [K04456; EC 2.7.11.1]
* Akt3 (29414): RAC-gamma serine/threonine-protein kinase [K04456; EC 2.7.11.1]
* Rgcc (117183): regulator of cell cycle RGCC [K26108]
* Rgccl1 (683573): regulator of cell cycle RGCC-like [K26108]
* Arhgef1 (60323): rho guanine nucleotide exchange factor 1 [K12330]
* Arhgef12 (367072): rho guanine nucleotide exchange factor 12 [K07532]
* Arhgap35 (306400): rho GTPase-activating protein 35 [K05732]
* Rhoa (117273): transforming protein RhoA [K04513]
* Rhoal1 (297173): ras homolog gene family, member A [K04513]
* Rac1 (363875): ras-related C3 botulinum toxin substrate 1 [K04392]
* Rac2 (366957): ras-related C3 botulinum toxin substrate 2 [K07860]
* Rac3 (688319): ras-related C3 botulinum toxin substrate 3 [K07861]
* Cdc42 (64465): cell division control protein 42 homolog [K04393]
* Pak1 (29431): serine/threonine-protein kinase PAK 1 [K04409; EC 2.7.11.1]
* Pak2 (29432): serine/threonine-protein kinase PAK 2 [K04410; EC 2.7.11.1]
* Pak3 (29433): serine/threonine-protein kinase PAK 3 [K05733; EC 2.7.11.1]
* Pak4 (292756): serine/threonine-protein kinase PAK 4 [K05734; EC 2.7.11.1]
* Pak5 (311450): serine/threonine-protein kinase PAK 5 [K05736; EC 2.7.11.1]
* Pak6 (296078): serine/threonine-protein kinase PAK 6 [K05735; EC 2.7.11.1]
* Arhgef7 (114559): rho guanine nucleotide exchange factor 7 isoform b [K13710]
* Git1 (83709): ARF GTPase-activating protein GIT1 [K05737]
* Rock1 (81762): rho-associated protein kinase 1 [K04514; EC 2.7.11.39]
* Rock2 (25537): rho-associated protein kinase 2 [K17388; EC 2.7.11.39]
* Mylk (288057): myosin light chain kinase, smooth muscle [K00907; EC 2.7.11.18]
* Mylk2 (117558): myosin light chain kinase 2, skeletal/cardiac muscle [K00907; EC 2.7.11.18]
* Mylk3 (291926): myosin light chain kinase 3 [K00907; EC 2.7.11.18]
* Mylk4 (100911165): myosin light chain kinase family member 4 [K00907; EC 2.7.11.18]
* Ppp1ca (24668): serine/threonine-protein phosphatase PP1-alpha catalytic subunit [K06269; EC 3.1.3.16]
* Ppp1cc (24669): serine/threonine-protein phosphatase PP1-gamma catalytic subunit isoform 1 [K06269; EC 3.1.3.16]
* Ppp1cb (25594): serine/threonine-protein phosphatase PP1-beta catalytic subunit [K06269; EC 3.1.3.16]
* Ppp1r12a (116670): protein phosphatase 1 regulatory subunit 12A [K06270]
* Ppp1r12b (304813): protein phosphatase 1 regulatory subunit 12B [K12329]
* Ppp1r12c (499076): protein phosphatase 1 regulatory subunit 12C [K17457]
* Myl2 (363925): myosin regulatory light chain 2, ventricular/cardiac muscle isoform [K10351]
* Myl7 (289759): myosin regulatory light chain 2, atrial isoform [K12754]
* Myl9 (296313): myosin regulatory light polypeptide 9 [K12755]
* Myl10 (501831): myosin regulatory light chain 10 [K12756]
* Myl12a (501203): myosin regulatory light chain RLC-A [K12757]
* Myl12b (50685): myosin regulatory light chain 12B [K12757]
* Myl11 (24584): myosin regulatory light chain 11 [K12758]
* Myh9 (25745): myosin-9 [K10352]
* Myh14 (308572): myosin-14 [K10352]
* Myh10 (79433): myosin-10 [K10352]
* Myh11 (24582): myosin-11 [K10352]
* Diaph1 (307483): protein diaphanous homolog 1 isoform 1 [K05740]
* Diaph2 (317189): protein diaphanous homolog 2 isoform X1 [K05741]
* Slc9a1 (24782): sodium/hydrogen exchanger 1 [K05742]
* Pip5k1b (309419): phosphatidylinositol 4-phosphate 5-kinase type-1 beta [K00889; EC 2.7.1.68]
* Pip5k1c (314641): phosphatidylinositol 4-phosphate 5-kinase type-1 gamma isoform c [K00889; EC 2.7.1.68]
* Pip5k1a (365865): phosphatidylinositol 4-phosphate 5-kinase type-1 alpha [K00889; EC 2.7.1.68]
* Pip4k2c (140607): phosphatidylinositol 5-phosphate 4-kinase type-2 gamma [K00920; EC 2.7.1.149]
* Pip4k2a (116723): phosphatidylinositol 5-phosphate 4-kinase type-2 alpha [K00920; EC 2.7.1.149]
* Pip4k2b (89812): phosphatidylinositol 5-phosphate 4-kinase type-2 beta [K00920; EC 2.7.1.149]
* Pikfyve (316457): 1-phosphatidylinositol 3-phosphate 5-kinase isoform X1 [K00921; EC 2.7.1.150]
* Limk1 (65172): LIM domain kinase 1 [K05743; EC 2.7.11.1]
* Limk2 (29524): LIM domain kinase 2 [K05744; EC 2.7.11.1]
* Diaph3 (290396): protein diaphanous homolog 3 [K05745]
* Baiap2 (117542): brain-specific angiogenesis inhibitor 1-associated protein 2 [K05627]
* Enah (360891): protein enabled homolog [K05746]
* Wasl (682507): actin nucleation-promoting factor WASL [K23612]
* Wasf2 (313024): actin-binding protein WASF2 [K05748]
* Cyfip1 (308666): cytoplasmic FMR1-interacting protein 1 [K05749]
* Nckap1l (315348): nck-associated protein 1-like isoform 2 [K05750]
* Nckap1 (58823): nck-associated protein 1 [K05750]
* Abi2 (286928): abl interactor 2 isoform 2 [K05751]
* Brk1 (679934): protein BRICK1 [K05752]
* Wasf1 (294568): actin-binding protein WASF1 [K05753]
* Actr2 (289820): actin-related protein 2 [K17260]
* Actr3b (362298): actin-related protein 3B [K18584]
* Actr3 (81732): actin-related protein 3 [K18584]
* Arpc1b (54227): actin-related protein 2/3 complex subunit 1B [K05757]
* Arpc1a (81824): actin-related protein 2/3 complex subunit 1A [K05757]
* Arpc2 (301511): actin-related protein 2/3 complex subunit 2 [K05758]
* Arpc3 (288669): actin-related protein 2/3 complex subunit 3 [K05756]
* Arpc4 (297518): actin-related protein 2/3 complex subunit 4 [K05755]
* Arpc5l (296710): actin-related protein 2/3 complex subunit 5-like protein [K05754]
* Arpc5 (360854): actin-related protein 2/3 complex subunit 5 [K05754]
* Actg1l1 (100361457): actin [K05692]
* Actb (81822): actin, cytoplasmic 1 [K05692]
* Actg1 (287876): actin, cytoplasmic 2 [K05692]
* Potef-ps1 (120098222): POTE ankyrin domain family member F [K05692]
* Mk1 (171436): Mk1 protein [K05759]
* Pfn1 (64303): profilin-1 [K05759]
* Pfn2 (81531): profilin-2 [K05759]
* Pfn3 (685936): profilin-3 [K05759]
* Pfn4 (494222): profilin-4 [K05759]
* 102551431: profilin-2-like [K05759]
* Pxn (360820): paxillin [K05760]
* Ezr (54319): ezrin [K08007]
* Rdx (315655): radixin [K05762]
* Msn (81521): moesin [K05763]
* Tmsb4x (81814): thymosin beta-4 [K05764]
* Tmsb4xl2 (103692338): thymosin beta-4-like [K05764]
* 120095326: thymosin beta-4-like [K05764]
* Cfl1 (29271): cofilin-1 [K05765]
* Cfl2 (366624): cofilin-2 [K05765]
* Cfl1l1 (688430): cofilin-1-like [K05765]
* Ssh2 (303342): protein phosphatase Slingshot homolog 2 [K05766; EC 3.1.3.16, 3.1.3.48]
* Ssh3 (365396): protein phosphatase Slingshot homolog 3 [K05766; EC 3.1.3.16, 3.1.3.48]
* Ssh1 (304580): protein phosphatase Slingshot homolog 1 isoform X3 [K05766; EC 3.1.3.16, 3.1.3.48]
* Vcl (305679): vinculin [K05700]
* Iqgap1 (361598): ras GTPase-activating-like protein IQGAP1 [K16848]
* Iqgap3 (310621): ras GTPase-activating-like protein IQGAP3 [K05767]
* Iqgap2 (100360623): IQ motif containing GTPase activating protein 2 [K05767]
* Gsn (296654): gelsolin precursor [K05768]
* Scin (298975): scinderin [K05768]
* Actn4 (63836): alpha-actinin-4 [K05699]
* Actn1 (81634): alpha-actinin-1 [K05699]
* Apc (24205): adenomatous polyposis coli protein [K02085]
* Apc2 (299611): adenomatous polyposis coli protein 2 [K02085]
* Spata13 (305938): spermatogenesis-associated protein 13 [K05769]

Compounds on the reference map, across all species
1-Acyl-sn-glycerol 3-phosphate; Acetylcholine; 1-Phosphatidyl-D-myo-inositol 4,5-bisphosphate; Phosphatidylinositol-3,4,5-trisphosphate; 1-Phosphatidyl-1D-myo-inositol 3,4-bisphosphate

Related pathways
* MAPK signaling pathway; Focal adhesion; Adherens junction

References
* Burridge K and Wennerberg K. Rho and Rac take center stage. Cell 116:167-79 (2004) doi:10.1016/S0092-8674(04)00003-0
* Schmitz AA et al. Rho GTPases: signaling, migration, and invasion. Exp Cell Res 261:1-12 (2000) doi:10.1006/excr.2000.5049
* Takai Y et al. Small GTP-binding proteins. Physiol Rev 81:153-208 (2001) doi:10.1152/physrev.2001.81.1.153
* Pollard TD. The cytoskeleton, cellular motility and the reductionist agenda. Nature 422:741-5 (2003) doi:10.1038/nature01598
* Ridley AJ et al. Cell migration: integrating signals from front to back. Science 302:1704-9 (2003) doi:10.1126/science.1092053
* Sastry SK and Burridge K. Focal adhesions: a nexus for intracellular signaling and cytoskeletal dynamics. Exp Cell Res 261:25-36 (2000) doi:10.1006/excr.2000.5043
* Fukata M et al. Cell adhesion and Rho small GTPases. J Cell Sci 112 ( Pt 24):4491-500 (1999)
